# Flagellar assembly - Tsukamurella sp. PLM1
KEGG pathway tsd02040
Organism: Tsukamurella sp. PLM1 (Prokaryotes > Bacteria > Actinomycetota > Tsukamurella)
Genes are placed on KEGG's reference pathway by orthology. The organism may not use every step.
Class: Cellular Processes > Cell motility

Genes
- MTP03_07370: ABC transporter substrate-binding protein [K02424]
- MTP03_20740: hypothetical protein [K03086]
